A KEGG organism pathway
Organism: Rhodopirellula sp. P2 (Prokaryotes > Bacteria > Planctomycetota > Rhodopirellula)
The steps and any description are KEGG's general ones. This genome's genes are matched to them by orthology.
Only part of this genome's gene assignments is listed here.

Reactions:
- Sulfatide => Galactosylceramide. Sulfatide + H2O <=> Galactosylceramide + Sulfate (R04856, EC 3.1.6.1). Catalysed by arylsulfatase: PSR62_04315, PSR62_04635, PSR62_07470, PSR62_07875, PSR62_09680, PSR62_10090, PSR62_14125, PSR62_14685, PSR62_16695, PSR62_22665, PSR62_22975.
- Gangliotriaosylceramide-II3 sulfate => Lactosylceramide sulfate. Gangliotriaosylceramide-II3 sulfate + H2O <=> Lactosylceramide sulfate + N-Acetyl-D-galactosamine (R12963, EC 3.2.1.52). Catalysed by hexosaminidase: PSR62_14150.
- GM4 => Galactosylceramide. Galactosylceramide + N-Acetylneuraminate <=> GM4 + H2O (R04018, EC 3.2.1.18). Catalysed by sialidase-1: PSR62_15700.
- Globoside => alpha-D-Galactosyl-(1->4)-beta-D-galactosyl-(1->4)-beta-D-glucosyl-(1<->1)-ceramide. alpha-D-Galactosyl-(1->4)-beta-D-galactosyl-(1->4)-beta-D-glucosyl-(1<->1)-ceramide + N-Acetyl-D-galactosamine <=> Globoside + H2O (R04184, EC 3.2.1.52). Catalysed by hexosaminidase: PSR62_14150.
- N-Acetyl-D-galactosaminyl-(N-acetylneuraminyl)-D-galactosyl-D-glucosylceramide => GM3. N-Acetyl-D-galactosaminyl-(N-acetylneuraminyl)-D-galactosyl-D-glucosylceramide + H2O <=> GM3 + N-Acetyl-D-galactosamine (R04586, EC 3.2.1.52). Catalysed by hexosaminidase: PSR62_14150.
- GM3 => Lactosylceramide. Lactosylceramide + N-Acetylneuraminate <=> GM3 + H2O (R03491, EC 3.2.1.18). Catalysed by sialidase-1: PSR62_15700.
- GA2 => Lactosylceramide. GA2 + H2O <=> Lactosylceramide + N-Acetyl-D-galactosamine (R03492, EC 3.2.1.52). Catalysed by hexosaminidase: PSR62_14150.

Name of this pathway: Sphingolipid metabolism - Rhodopirellula sp. P2
KEGG pathway rhoi00600
Class: Metabolism > Lipid metabolism
